# O-Antigen nucleotide sugar biosynthesis - Candidatus Mycalebacterium zealandia
KEGG pathway mzl00541
Organism: Candidatus Mycalebacterium zealandia (Prokaryotes > Bacteria > Thermodesulfobacteriota > Mycalebacterium)
Genes are placed on KEGG's reference pathway by orthology. The organism may not use every step.
Only part of this genome's gene assignments is listed here.
Class: Metabolism > Glycan biosynthesis and metabolism

## Reactions
- GDP-mannose => GDP-4-dehydro-6-deoxy-D-mannose. GDP-mannose <=> GDP-4-dehydro-6-deoxy-D-mannose + H2O (R00888, EC 4.2.1.47). Catalysed by GDPmannose 4,6-dehydratase: gmd (GKS04_00665).
- N-Acetyl-alpha-D-glucosamine 1-phosphate => UDP-N-acetyl-alpha-D-glucosamine. UTP + N-Acetyl-alpha-D-glucosamine 1-phosphate <=> Diphosphate + UDP-N-acetyl-alpha-D-glucosamine (R00416, EC 2.7.7.23). Catalysed by bifunctional UDP-N-acetylglucosamine pyrophosphorylase / glucosamine-1-phosphate N-acetyltransferase: glmU (GKS04_05460).
